[NiFe] hydrogenase maturation in Paenibacillus rhizophilus

Class: Protein modification. Proteins placed by automatic annotation (unreviewed entries).

Member. Genes: hypF (EH198_04010, A0A3N9PDI4)
  C-terminal L-cysteinyl-[HypE protein] + carbamoyl phosphate + ATP + H2O = C-terminal S-carboxamide-L-cysteinyl-[HypE protein] + AMP + phosphate + diphosphate + H(+) [RHEA:55636]
